Pathway: beta-Lactam resistance - Kosakonia sacchari
KEGG pathway ksa01501
Organism: Kosakonia sacchari (Prokaryotes > Bacteria > Enterobacteria > Kosakonia)
Derived from the reference map by orthology, which does not show that the pathway is active here.
Class: Human Diseases > Drug resistance: antimicrobial

## Interactions and regulation (reference wiring, genes placed by orthology)
Key: -> activation, -| inhibition, => induced expression, =| repressed expression, --- binding, -+- dissociation, ..> indirect effect, -/- lost interaction, ... state change.
C813_06730 [ompF] -> beta-Lactam antibiotics
beta-Lactam antibiotics -| C813_17235 [mrcA]; C813_08455 [mrdA]; C813_11330 [ftsI]; the complex of C813_09575 [acrB]/C813_12115 [acrB]/C813_24325 [adeB] + C813_09570 [acrA]/C813_12110 [acrA] + C813_15090 [tolC] group (C813_15090 [tolC], C813_18810 [tolC], C813_02835 [oprM], C813_12120 [oprM])
beta-Lactam antibiotics -> C813_09875 [ampG]; oppB group (oppB, C813_02305 [oppA], C813_02675 [oppA], C813_06555 [oppA], C813_02315 [oppC], C813_02320 [oppD], C813_02325 [oppF]) (indirect effect)
oppB group -> C813_05515 [nagZ] (indirect effect)
C813_09875 [ampG] -> C813_05515 [nagZ] (indirect effect)
C813_08955 [ompC]/C813_23335 [ompC] -> beta-Lactam antibiotics
C813_02000 [adeS] -> C813_24325 [adeB] (indirect effect)
C813_01995 [adeR]/C813_13745 [adeR] -> C813_24325 [adeB] (indirect effect)

## Genes
C813_06730: porin [K09476]
C813_08955: porin OmpC [K09475]
C813_23335: porin OmpC [K09475]
C813_09875: muropeptide transporter AmpG [K08218]
C813_05515: beta-N-acetylhexosaminidase [K01207; EC 3.2.1.52]
C813_02305: oligopeptide ABC transporter substrate-binding protein OppA [K15580]
C813_02675: oligopeptide ABC transporter substrate-binding protein OppA [K15580]
C813_06555: oligopeptide ABC transporter substrate-binding protein OppA [K15580]
oppB (C813_02310): oligopeptide transporter permease [K15581]
C813_02315: peptide ABC transporter permease [K15582]
C813_02320: oligopeptide ABC transporter ATP-binding protein OppD [K15583]
C813_02325: oligopeptide ABC transporter ATP-binding protein OppF [K10823]
C813_03780: class
C813_09570: efflux transporter periplasmic adaptor subunit [K03585]
C813_12110: efflux transporter periplasmic adaptor subunit [K03585]
C813_09575: aminoglycoside/multidrug transporter permease [K18138]
C813_12115: multidrug efflux RND transporter permease [K18138]
C813_02835: transporter [K18139]
C813_12120: multidrug transporter [K18139]
C813_02000: histidine kinase [K18143; EC 2.7.13.3]
C813_01995: DNA-binding response regulator [K18144]
C813_13745: DNA-binding response regulator [K18144]
C813_24325: multidrug efflux RND transporter permease subunit [K18146]
C813_15090: hypothetical protein [K12340]
C813_18810: outer membrane channel protein TolC [K12340]
C813_17235: carboxypeptidase/penicillin-binding protein 1A [K05366; EC 2.4.99.28, 3.4.16.4]
C813_08455: penicillin-binding protein 2 [K05515; EC 3.4.16.4]
C813_11330: peptidoglycan glycosyltransferase FtsI [K03587; EC 3.4.16.4]
